AGORA2 Paeniclostridium sordellii R32921: Lysine metabolism
Organism: Paeniclostridium sordellii R32921
5 reactions and 6 genes.
Reactions are grouped by the subsystem they have in other AGORA2 strains.

1. N-acetyl-L,L-diaminopimelate deacetylase (DAPDA), EC 3.5.1.47
   H2O + N6-Acetyl-LL-2,6-diaminoheptanedioate <-> LL-2,6-Diaminoheptanedioate + Acetate  (cytoplasm)
   Genes: Paeniclostridium_sordellii_R32921__.RAST.CDS.1235 or Paeniclostridium_sordellii_R32921__.RAST.CDS.2712 or Paeniclostridium_sordellii_R32921__.RAST.CDS.2196

2. diaminopimelate epimerase (DAPE), EC 5.1.1.7
   LL-2,6-Diaminoheptanedioate <-> meso-2,6-Diaminoheptanedioate  (cytoplasm)
   Genes: Paeniclostridium_sordellii_R32921__.RAST.CDS.149

3. L-2-Amino-6-oxopimelate conversion to 2,3,4,5-Tetrahydrodipicolinate (spontaneous) (L2A6ODs)
   L-2-Amino-6-oxopimelate -> H2O + H+ + 2,3,4,5-Tetrahydrodipicolinate  (cytoplasm)

4. Lysine 2,3-aminomutase (EC 5.4.3.2) (LYSAM)
   L-lysine <-> (3S)-3,6-Diaminohexanoate  (cytoplasm)
   Genes: Paeniclostridium_sordellii_R32921__.RAST.CDS.548

5. lysine decarboxylase (LYSDC), EC 4.1.1.18
   H+ + L-lysine -> 1,5-Diaminopentane + CO2  (cytoplasm)
   Genes: Paeniclostridium_sordellii_R32921__.RAST.CDS.2229